One subsystem of 2497436.3 (emmamglass/ProbioticsAndWomensHealth), a genome-scale metabolic model of Enterobacter quasiroggenkampii: 32 reactions and 36 genes.
The model file names no subsystems; reactions are grouped by the subsystem or pathway that their identifiers have in BiGG, VMH, KEGG or MetaCyc, so a group may be only a fragment of its pathway.
The model names genes by KEGG entries, such as pue:FV140_01735. These are probably homologs, not this organism's own genes.

1. Bilirubin:oxygen oxidoreductase, EC 1.3.3.5
   2 Bilirubin + O2 → 2 Biliverdin + 2 H2O  (cytosol)
   Genes: pue:FV140_01735

2. (S)-4-Amino-5-oxopentanoate 4,5-aminomutase, EC 5.4.3.8
   L-Glutamate1-semialdehyde ⇌ 5-Aminolevulinate  (cytosol)
   Genes: eclz:LI64_04180 or nbr:O3I_016765

3. 5-Aminolevulinate hydro-lyase(adding 5-aminolevulinate and, EC 4.2.1.24
   2 5-Aminolevulinate → 2 H2O + H+ + Porphobilinogen  (cytosol)
   Genes: ern:BFV67_04360

4. (4-[2-carboxyethyl]-3-[carboxymethyl]pyrrol-2-yl)methyltransferase (hydrolysing), EC 2.5.1.61, 4.3.1.8
   4 Porphobilinogen + H2O → Hydroxymethylbilane + 4 NH3  (cytosol)
   Genes: lni:CWR52_13500

5. Hydroxymethylbilane hydro-lyase(cyclizing), EC 4.2.1.75
   Hydroxymethylbilane ⇌ H2O + UroporphyrinogenIII  (cytosol)
   Genes: lni:CWR52_13495

6. Uroporphyrinogen Methyltransferase, EC 2.1.1.107
   UroporphyrinogenIII + 2 S-Adenosyl-L-methionine ⇌ 2 S-Adenosyl-homocysteine + H+ + Precorrin 2  (cytosol)
   Genes: ern:BFV67_20400 or mcun:NCTC10297_01190 or lni:CWR52_17215 or lni:CWR52_13490

7. S-Adenosyl-L-Methionine:1-Precorrin-6Y C5,15-Methyltransferase (C-12-Decarboxylating), EC 2.1.1.132
   Precorrin 6B + 2 S-Adenosyl-L-methionine ⇌ Precorrin 8 + CO2 + 2 S-Adenosyl-homocysteine + 2 H+  (cytosol)
   Genes: day:FV141_07140

8. S-Adenosyl-L-Methionine:Cobalt-Precorrin-5B (C1)-Methyltransferase, EC 2.1.1.195
   Cobalt-precorrin 5B + S-Adenosyl-L-methionine ⇌ Cobalt-precorrin 6 + S-Adenosyl-homocysteine + H+  (cytosol)
   Genes: fpra:CG447_11805 or pth:PTH_0951 or fpa:FPR_29210

9. Precorrin 5 <=> Precorrin 6X, EC 2.1.1.152
   Precorrin 5 + H2O + S-Adenosyl-L-methionine ⇌ Precorrin 6A + S-Adenosyl-homocysteine + Acetate + 2 H+  (cytosol)
   Genes: mbry:B1812_16085

10. S-Adenosyl-L-methionine:uroporphyrin-III C-methyltransferase, EC 1.3.1.76
   Precorrin 2 + NAD ⇌ Sirohydrochlorin + NADH + 2 H+  (cytosol)
   Genes: ern:BFV67_20400 or mcun:NCTC10297_01190 or lni:CWR52_17215

11. Sirohydrochlorin Ferrochelatase, EC 4.99.1.4
   Fe2+ + Sirohydrochlorin ⇌ Siroheme + 2 H+  (cytosol)
   Genes: ern:BFV67_20400 or mcun:NCTC10297_01190 or lni:CWR52_17215

12. Anaerobic Cobalt Chelatase, EC 4.99.1.3
   Co2+ + Sirohydrochlorin ⇌ Cobalt-precorrin 2 + 2 H+  (cytosol)
   Genes: kal:KALB_1452

13. Uroporphyrinogen Iii Decarboxylase, EC 4.1.1.37
   4 H+ + UroporphyrinogenIII → CoproporphyrinogenIII + 4 CO2  (cytosol)
   Genes: lni:CWR52_11405

14. Coproporphyrinogen-Iii:S-Adenosyl-L-Methionine Oxidoreductase(Decarboxylating), EC 1.3.98.3, 1.3.99.22
   2 S-Adenosyl-L-methionine + CoproporphyrinogenIII ⇌ ProtoporphyrinogenIX + 2 5'-Deoxyadenosine + 2 CO2 + 2 L-Methionine  (cytosol)
   Genes: dmt:DESME_10785 or lni:CWR52_12780 or bhan:CGC63_04135

15. protoporphyrinogen IX:menaquinone oxidoreductase, EC 1.3.5.3
   ProtoporphyrinogenIX + 3 mql7 ⇌ Protoporphyrin + 3 Menaquinol  (cytosol)
   Genes: lni:CWR52_13715

16. Magnesium-protoporphyrin IX chelatase, EC 6.6.1.1
   Mg + Protoporphyrin + H2O + ATP ⇌ Mg-protoporphyrin IX + ADP + Phosphate + 3 H+  (cytosol)
   Genes: abri:DFR85_08545

17. FCLT, EC 4.99.1.1
   Protoporphyrin + Fe2+ ⇌ Heme + 2 H+  (cytosol)
   Genes: lni:CWR52_06980

18. Heme O Biosynthesis, EC 2.5.1.-
   H2O + Heme + Farnesyldiphosphate ⇌ hemeO + PPi + H+  (cytosol)
   Genes: enc:ECL_01185

19. Coproporphyrinogen Iii Oxidase, EC 1.3.3.3
   O2 + 2 H+ + CoproporphyrinogenIII → 2 H2O + 2 CO2 + ProtoporphyrinogenIX  (cytosol)
   Genes: lni:CWR52_18870

20. Adenosylcobinamide-Phosphate Synthase, EC 6.3.1.10
   (R)-1-Aminopropan-2-yl phosphate + Adenosylcobyric acid + ATP ⇌ Adenosyl cobinamide phosphate + ADP + Phosphate + H+  (cytosol)
   Genes: cpau:EHF44_10090

21. rxn04413, EC 2.7.1.156
   GTP + Adenosyl cobinamide ⇌ GDP + H+ + Adenosyl cobinamide phosphate  (cytosol)
   Genes: rer:RER_53580

22. Adenosyl cobinamide phosphate guanyltransferase, EC 2.7.7.62
   GTP + Adenosyl cobinamide phosphate ⇌ Adenosylcobinamide-GDP + PPi  (cytosol)
   Genes: rer:RER_53580

23. Adenosyl cobinamide kinase, EC 2.7.1.156
   Adenosyl cobinamide + ATP ⇌ Adenosyl cobinamide phosphate + ADP + H+  (cytosol)
   Genes: rer:RER_53580

24. adenosylcobyric acid:(R)-1-aminopropan-2-ol ligase (ADP-forming), EC 6.3.1.10
   1-Aminopropan-2-ol + ATP + Adenosylcobyric acid ⇌ Adenosyl cobinamide + ADP + Phosphate + H+  (cytosol)
   Genes: cpau:EHF44_10090

25. ATP:cobinamide Cobeta-adenosyltransferase, EC 2.5.1.17
   Cobinamide + ATP ⇌ Triphosphate + Adenosyl cobinamide  (cytosol)
   Genes: ern:BFV67_11940

26. ATP:cob(I)yrinic acid-a,c-diamide Cobeta-adenosyltransferase, EC 2.5.1.17
   Cob(I)yrinate diamide + ATP ⇌ Adenosyl cobyrinate diamide + Triphosphate  (cytosol)
   Genes: ern:BFV67_11940

27. Atp:Cob(I)Alamin Co-Beta-Adenosyltransferase, EC 2.5.1.17
   Cbl + ATP ⇌ Calomide + Triphosphate  (cytosol)
   Genes: ern:BFV67_11940

28. NADH:cob(III)alamine oxidoreductase, EC 1.16.1.3
   2 Vitamin B12r + 2 H2O + NAD + H+ ⇌ 2 Aquacobalamin + NADH  (cytosol)
   Genes: eau:DI57_19545

29. CobT, EC 2.4.2.21
   Dimethylbenzimidazole + Nicotinate ribonucleotide ⇌ alpha-Ribazole 5'-phosphate + H+ + Niacin  (cytosol)
   Genes: say:TPY_1376 or bpl:BURPS1106A_1037 or bpsa:BBU_1201

30. alpha-ribazole 5-phosphate phosphatase, EC 3.1.3.73
   H2O + alpha-Ribazole 5'-phosphate → alpha-Ribazole + Phosphate  (cytosol)
   Genes: kre:GWK63_00375

31. RXN-10642, EC 4.1.1.37
   UroporphyrinogenI + 4 H+ → CoproporphyrinogenI + 4 CO2  (cytosol)
   Genes: lni:CWR52_11405

32. Ferroxidase, Iron Ii:Oxygen Oxidoreductase, EC 1.16.3.1
   O2 + 4 H+ + 4 Fe2+ ⇌ 4 fe3 + 2 H2O  (cytosol)
   Genes: mgy:MGMSRv2__0909 or saci:Sinac_7157 or ern:BFV67_20195

Subsystem: Porphyrin and chlorophyll metabolism